Organism: Cenchrus purpureus
Source: MapMan bin assignment (PLAZA 5.0)

Genes assigned to this bin (2):
- GWHGAORA027332
- GWHGAORA055736

MapMan bin: Protein biosynthesis > organelle machinery > plastidial ribosome > small ribosomal subunit proteome > component psRPS1
Identifier: 17.7.2.2.1
Parent bin: Protein biosynthesis > organelle machinery > plastidial ribosome > small ribosomal subunit proteome
